# Glutathione metabolism - Candidatus Methylopumilus planktonicus
KEGG pathway mbat00480
Organism: Candidatus Methylopumilus planktonicus (Prokaryotes > Bacteria > Betaproteobacteria > Methylopumilus)
Genes are placed on KEGG's reference pathway by orthology. The organism may not use every step.
Class: Metabolism > Metabolism of other amino acids

Glutathione biosynthesis, glutamate => glutathione (module M00118, complete in this genome)
1. L-Glutamate => gamma-L-Glutamyl-L-cysteine. ATP + L-Glutamate + L-Cysteine <=> ADP + Orthophosphate + gamma-L-Glutamyl-L-cysteine (R00894, EC 6.3.2.2). Catalysed by glutamate---cysteine ligase: BN1208_1318.
2. gamma-L-Glutamyl-L-cysteine => Glutathione. ATP + gamma-L-Glutamyl-L-cysteine + Glycine <=> ADP + Orthophosphate + Glutathione (R00497, EC 6.3.2.3). Catalysed by glutathione synthase: gshB (BN1208_1319).

Further reactions
  Glutathione => Glutathione disulfide. Hydrogen peroxide + 2 Glutathione <=> Glutathione disulfide + 2 H2O (R00274, EC 1.11.1.9). Catalysed by glutathione peroxidase: BN1208_0849.
  Cys-Gly => Glycine + L-Cysteine. Cys-Gly + H2O <=> L-Cysteine + Glycine (R00899, EC 3.4.11.1, 3.4.11.2). Catalysed by leucyl aminopeptidase: pepA (BN1208_0156), BN1208_0974; aminopeptidase N: BN1208_0855.
  RX + Glutathione => R-S-Glutathione. RX + Glutathione <=> Halide + R-S-Glutathione (R03522, EC 2.5.1.18). Catalysed by glutathione S-transferase: BN1208_1136.
  R-S-Cysteinylglycine => S-Substituted L-cysteine + Glycine. R-S-Cysteinylglycine + H2O <=> S-Substituted L-cysteine + Glycine (R04951, EC 3.4.11.1, 3.4.11.2). Catalysed by leucyl aminopeptidase: pepA, BN1208_0974; aminopeptidase N: BN1208_0855.
  NADP+ => NADPH. Isocitrate + NADP+ <=> 2-Oxoglutarate + CO2 + NADPH + H+ (R00267, EC 1.1.1.42). Catalysed by isocitrate dehydrogenase: icd (BN1208_0364).
  NADP+ => NADPH. 6-Phospho-D-gluconate + NADP+ <=> D-Ribulose 5-phosphate + CO2 + NADPH + H+ (R01528, EC 1.1.1.44). Catalysed by 6-phosphogluconate dehydrogenase: yqeC (BN1208_0650).
  NADP+ => NADPH. beta-D-Glucose 6-phosphate + NADP+ <=> D-Glucono-1,5-lactone 6-phosphate + NADPH + H+ (R02736, EC 1.1.1.363, 1.1.1.49). Catalysed by glucose-6-phosphate 1-dehydrogenase: zwf (BN1208_0649).
  Putrescine => Spermidine. S-Adenosylmethioninamine + Putrescine <=> 5'-Methylthioadenosine + Spermidine (R01920, EC 2.5.1.16). Catalysed by spermidine synthase: BN1208_0960.
  Cadaverine => Aminopropylcadaverine. S-Adenosylmethioninamine + Cadaverine <=> 5'-Methylthioadenosine + Aminopropylcadaverine (R08359, EC 2.5.1.16). Catalysed by spermidine synthase: BN1208_0960.

Modules complete in this genome
  Glutathione biosynthesis, glutamate => glutathione (M00118)
